A KEGG organism pathway
Organism: Fructilactobacillus carniphilus (Prokaryotes > Bacteria > Bacilli > Fructilactobacillus)
Projected from a reference pathway through KEGG orthologs, so not all of it need apply to this organism.
Only part of this genome's gene assignments is listed here.

Reactions
* Acetyl-CoA <=> Acetyl phosphate. Acetyl-CoA + Orthophosphate <=> CoA + Acetyl phosphate (R00230, EC 2.3.1.8). Catalysed by phosphate acetyltransferase: pta (M3M37_04105).

This pathway is Taurine and hypotaurine metabolism - Fructilactobacillus carniphilus.
KEGG pathway fcp00430
Class: Metabolism > Metabolism of other amino acids

Modules complete in this genome
* Phosphate acetyltransferase-acetate kinase pathway, acetyl-CoA => acetate (M00579)
